Cytokinins-O-glucoside biosynthesis

Organism: Cicer arietinum
Source: Plant Reactome R-CAR-1119473; GO: cytokinin biosynthetic process (GO:0009691)

Inferred computationally, by protein orthology, from the curated rice pathway; names of forms and residue numbers follow that pathway's proteins.

Parent pathway: Hormone signaling, transport, and metabolism

Steps (the source gives no order):

Step 1: trans-zeatin+UDP-D-glucose->trans-zeatin-O-glucoside+UDP
trans-zeatin + UDP-Glc -> trans-zeatin-O-glucoside + UDP
Takes place in: cytosol
Catalysed by: Trans-zeatin O-beta-D-glucosyltransferase, trans-zeatin O-beta-D-glucosyltransferase activity (EC 2.4.1.203)
Where:
  UDP-Glc = UDP-alpha-D-glucose(2-)
  Trans-zeatin O-beta-D-glucosyltransferase = any of Homologues of UDP-glucoronosyl and UDP-glucosyl transferase (LOC_OS02G11640.1), Ca_10301, Homologues of cytokinin-O-glucosyltransferase 2 (LOC_OS02G28900.1), Homologues of cytokinin-O-glucosyltransferase 2 (LOC_OS04G25800.1)
  Homologues of UDP-glucoronosyl and UDP-glucosyl transferase (LOC_OS02G11640.1) = any of Ca_19814, Ca_00727, Ca_19082, Ca_00730, Ca_06792, Ca_18541, Ca_06791, Ca_00728, Ca_06796, Ca_19081, Ca_23668
  Homologues of cytokinin-O-glucosyltransferase 2 (LOC_OS02G28900.1) = any of Ca_00112, Ca_10470, Ca_10472, Ca_07557, Ca_10469, Ca_07558, Ca_10471, Ca_10468, Ca_05261
  Homologues of cytokinin-O-glucosyltransferase 2 (LOC_OS04G25800.1) = any of Ca_00112, Ca_10470, Ca_10472, Ca_07557, Ca_10469, Ca_07558, Ca_10471, Ca_10468, Ca_05261, Ca_02250

Step 2: dihydrozeatin+UDP-D-glucose->dihydrozeatin-O-glucoside+UDP
dihydrozeatin + UDP-Glc -> dihydrozeatin-O-glucoside + UDP
Takes place in: cytosol
Catalysed by: Trans-zeatin O-beta-D-glucosyltransferase, glycosyltransferase activity (EC 2.4)

Step 3: cis-zeatin+UDP-D-glucose->cis-zeatin-O-glucoside+UDP
cis-zeatin + UDP-Glc -> cis-zeatin-O-glucoside + UDP
Takes place in: cytosol
Catalysed by: Trans-zeatin O-beta-D-glucosyltransferase, cis-zeatin O-beta-D-glucosyltransferase activity (EC 2.4.1.215)

Step 4: dihydrozeatin-9-N-glucoside+UDP-D-glucose->dihydrozeatin-9-N-glucoside-O-glucoside+UDP
dihydrozeatin-9-N-glucoside + UDP-Glc -> dihydrozeatin-9-N-glucoside-O-glucoside + UDP
Takes place in: cytosol
Catalysed by: Trans-zeatin O-beta-D-glucosyltransferase, glycosyltransferase activity (EC 2.4)
Where:
  dihydrozeatin-9-N-glucoside = 9-(alpha-D-glucosyl)dihydrozeatin

Genes (22): Ca_00112, Ca_00727, Ca_00728, Ca_00730, Ca_02250, Ca_05261, Ca_06791, Ca_06792, Ca_06796, Ca_07557, Ca_07558, Ca_10301, Ca_10468, Ca_10469, Ca_10470, Ca_10471, Ca_10472, Ca_18541, Ca_19081, Ca_19082, Ca_19814, Ca_23668